Organism: Candidatus Symbiobacter mobilis CR. Proteins placed by automatic annotation (unreviewed entries).

Member: tRNA (guanine(46)-N(7))-methyltransferase (EC 2.1.1.33). Genes: trmB (Cenrod_1634, U5NC06)
  guanosine(46) in tRNA + S-adenosyl-L-methionine = N(7)-methylguanosine(46) in tRNA + S-adenosyl-L-homocysteine [RHEA:42708]

Pathway: N(7)-methylguanine-tRNA biosynthesis (trna modification) in Candidatus Symbiobacter mobilis CR.
